AGORA2 Escherichia coli ERR2221128: genome-scale metabolic model of Escherichia coli ERR2221128 (version 2.01)
AGORA2 reconstructs the metabolism of human-associated microbes: drafts from KBase/ModelSEED refined with the DEMETER pipeline (Heinken et al. 2023, PMID 36658342).

The model has 1892 reactions, 1523 metabolites and 860 genes. Metabolites by compartment: cytosol 1115, extracellular space 204, periplasm 204.

Subsystems (reactions, genes):
- Transport, periplasmatic: 446, 0
- Exchange/demand reaction: 220, 104
- Glycerophospholipid metabolism: 190, 30
- Fatty acid synthesis: 128, 10
- Nucleotide interconversion: 69, 47
- Cell wall biosynthesis: 35, 22
- Arginine and proline metabolism: 33, 30
- Glycolysis/gluconeogenesis: 33, 45
- Reactions with no subsystem: 31, 13
- Lipopolysaccharide biosynthesis: 30, 22
- Ubiquinone and other terpenoid-quinone biosynthesis: 28, 15
- Valine, leucine, and isoleucine metabolism: 27, 23
- Pentose phosphate pathway: 27, 25
- Citric acid cycle: 24, 31
- Pyruvate metabolism: 24, 44
- Pyrimidine synthesis: 23, 18
- Glycine, serine, alanine, and threonine metabolism: 22, 24
- Folate metabolism: 21, 16
- Starch and sucrose metabolism: 20, 14
- Methionine and cysteine metabolism: 19, 18
- Vitamin B12 metabolism: 19, 8
- Fructose and mannose metabolism: 19, 20
- Peptide metabolism: 18, 8
- NAD metabolism: 18, 19
- Pentose and glucuronate interconversions: 17, 19
- Glyoxylate and dicarboxylate metabolism: 17, 29
- Terpenoid backbone biosynthesis: 16, 9
- Purine catabolism: 15, 20
- Aminosugar metabolism: 15, 15
- Lysine metabolism: 15, 8
- Phenylalanine metabolism: 15, 15
- Vitamin B6 metabolism: 13, 12
- Purine synthesis: 13, 12
- Vitamin B2 metabolism: 13, 15
- Pyrimidine catabolism: 12, 10
- Propanoate metabolism: 11, 16
- Tryptophan metabolism: 11, 9
- CoA synthesis: 11, 10
- Histidine metabolism: 11, 9
- Galactose metabolism: 11, 14
- Fatty acid oxidation: 10, 9
- Thiamine metabolism: 10, 9
- Alanine and aspartate metabolism: 10, 10
- Butanoate metabolism: 9, 10
- Glutamate metabolism: 9, 14
- Heme synthesis: 9, 8
- Glutathione metabolism: 8, 13
- Urea cycle: 7, 8
- Biotin metabolism: 7, 9
- Sulfur metabolism: 7, 9
- Ascorbate and aldarate metabolism: 6, 7
- Unassigned: 5, 5
- Tyrosine metabolism: 4, 5
- Nucleotide salvage pathway: 4, 5
- Others: 4, 4
- Cholesterol metabolism: 4, 3
- Bile acid metabolism: 3, 0
- Tetrahydrobiopterin metabolism: 3, 2
- Plant polysaccharide degradation: 3, 1
- Inositol phosphate metabolism: 3, 1
- Nitrogen metabolism: 3, 2
- ROS detoxification: 3, 6
- Aminobenzoate degradation: 2, 2
- Beta-alanine metabolism: 2, 2
- Biosynthesis of siderophore group nonribosomal peptides: 2, 3
- Nucleotide sugar metabolism: 2, 5
- tRNA Charging: 2, 2
- Drug metabolism: 2, 0
- Carbon fixation pathways in prokaryotes: 1, 2
- Benzoate degradation: 1, 0
- Transport, extracellular: 1, 0
- Miscellaneous: 1, 1
- Squalene and cholesterol synthesis: 1, 1
- Oxidative phosphorylation: 1, 1
- Lipoate metabolism: 1, 2
- Selenoamino acid metabolism: 1, 1
- Naphthalene degradation: 1, 3